Vesicle trafficking > exocytic trafficking > Exocyst complex > component EXO70
Physcomitrium patens, MapMan bin assignment (PLAZA 5.0)

Identifier: 22.5.1.1
Parent bin: Vesicle trafficking > exocytic trafficking > Exocyst complex

Genes assigned to this bin (13):
LOC112279416, LOC112291714, LOC112282146, LOC112290533, LOC112285122, LOC112283495, LOC112283742, LOC112278118, LOC112290271, LOC112288237, LOC112281811, LOC112288871, LOC112289644
